Porphyrin and chlorophyll metabolism in unclassified Catabacter (metagenomic species pangenome msp_0348)
Subsystem of Gut microbiome atlas model msp_0348, a genome-scale metabolic model of unclassified Catabacter (metagenomic species pangenome msp_0348). It holds 18 reactions.
The model file names no subsystems; reactions are grouped by the subsystem or pathway that their identifiers have in BiGG, VMH, KEGG or MetaCyc, so a group may be only a fragment of its pathway.

- 2 5-Aminolevulinate → 2 H2O + H+ + Porphobilinogen in the cytosol. 5-Aminolevulinate hydro-lyase(adding 5-aminolevulinate and (EC 4.2.1.24), no gene assigned.
- H2O + 4 Porphobilinogen → 4 NH3 + Hydroxymethylbilane in the cytosol. Porphobilinogen ammonia-lyase (polymerizing) (EC 2.5.1.61, 4.3.1.8), no gene assigned.
- Hydroxymethylbilane ⇌ H2O + UroporphyrinogenIII in the cytosol. Hydroxymethylbilane hydro-lyase(cyclizing) (EC 4.2.1.75), no gene assigned.
- 4 H+ + UroporphyrinogenIII ⇌ 4 CO2 + CoproporphyrinogenIII in the cytosol. Uroporphyrinogen-III carboxy-lyase (EC 4.1.1.37), no gene assigned.
- 2 S-Adenosyl-L-methionine + CoproporphyrinogenIII ⇌ 2 CO2 + 2 L-Methionine + ProtoporphyrinogenIX + 2 5'-Deoxyadenosine in the cytosol. coproporphyrinogen-III:S-adenosyl-L-methionine (EC 1.3.99.22), no gene assigned.
- 5-Aminolevulinate ⇌ L-Glutamate1-semialdehyde in the cytosol. (S)-4-Amino-5-oxopentanoate 4,5-aminomutase (EC 5.4.3.8), no gene assigned.
- NADPH + H+ + L-Glutamyl-tRNA-Glu ⇌ NADP + L-Glutamate1-semialdehyde + tRNA-Glu in the cytosol. L-glutamate-semialdehyde: NADP+ (EC 1.2.1.70), no gene assigned.
- ATP + L-Glutamate + H+ + tRNA-Glu → PPi + AMP + L-Glutamyl-tRNA-Glu in the cytosol. L-Glutamate:tRNA(Glu) ligase (AMP-forming) (EC 6.1.1.17, 6.1.1.24), no gene assigned.
- Nicotinate ribonucleotide + Dimethylbenzimidazole ⇌ H+ + Niacin + alpha-Ribazole 5'-phosphate in the cytosol. Nicotinate-nucleotide:dimethylbenzimidazole (EC 2.4.2.21), no gene assigned.
- H2O + alpha-Ribazole 5'-phosphate → Phosphate + H+ + alpha-Ribazole in the cytosol. alpha-ribazole 5-phosphate phosphatase (EC 3.1.3.73), no gene assigned.
- 4 H+ + UroporphyrinogenI ⇌ 4 CO2 + CoproporphyrinogenI in the cytosol. Uroporphyrinogen I carboxy-lyase (EC 4.1.1.37), no gene assigned.
- ADP + H+ + Adenosyl cobinamide phosphate → ATP + Adenosyl cobinamide in the cytosol. Adenosyl cobinamide kinase (EC 2.7.1.156), no gene assigned.
- Triphosphate + Adenosyl cobinamide → ATP + Cobinamide in the cytosol. ATP:cobinamide Cobeta-adenosyltransferase (EC 2.5.1.17), no gene assigned.
- GTP + H+ + Adenosyl cobinamide phosphate ⇌ PPi + Adenosylcobinamide-GDP in the cytosol. Adenosyl cobinamide phosphate guanyltransferase (EC 2.7.7.62), no gene assigned.
- H+ + L-Threonine phosphate → CO2 + (R)-1-Aminopropan-2-yl phosphate in the cytosol. L-threonine-O-3-phosphate carboxy-lyase (EC 4.1.1.81), no gene assigned.
- GDP + H+ + Adenosyl cobinamide phosphate → GTP + Adenosyl cobinamide in the cytosol. rxn04413 (EC 2.7.1.156), no gene assigned.
- ATP + Cbl ⇌ Calomide + Triphosphate in the cytosol. cob(I)alamin adenosyltransferase (EC 2.5.1.17), no gene assigned.
- Triphosphate + Adenosyl cobyrinate diamide → ATP + Cob(I)yrinate diamide in the cytosol. ATP:cob(I)yrinic acid-a,c-diamide Cobeta-adenosyltransferase (EC 2.5.1.17), no gene assigned.